# Phytohormone action > signalling peptides > NCRP (non-cysteine-rich-peptide) category > CLE-TDIF-peptide activity > TDIF-precursor polypeptide

Organism: Glycine max
Source: MapMan bin assignment (MapMan store resource 533)

Genes assigned to this bin (8):
- glyma.05g134700
- glyma.09g048500
- glyma.13g263500
- glyma.15g155800
- glyma.16g047700
- LOC100789083 (CLAVATA3/ESR (CLE)-related protein TDIF)
- LOC100802727 (CLAVATA3/ESR (CLE)-related protein TDIF-like protein)
- LOC102666388 (CLAVATA3/ESR (CLE)-related protein TDIF)

Identifier: 11.10.1.9.1
Parent bin: Phytohormone action > signalling peptides > NCRP (non-cysteine-rich-peptide) category > CLE-TDIF-peptide activity
